DTDP-L-rhamnose biosynthesis in Cellulomonas xylanilytica

Class: Carbohydrate biosynthesis. Proteins placed by automatic annotation (unreviewed entries).

Member: dTDP-4-dehydrorhamnose 3,5-epimerase (EC 5.1.3.13). Genes: CXY01_21700 (A0A510V8Q8)
  dTDP-4-dehydro-6-deoxy-alpha-D-glucose = dTDP-4-dehydro-beta-L-rhamnose [RHEA:16969]
Other members. Genes: rfbD (CXY01_21690, A0A510V443)
